UDP-alpha-D-glucuronate biosynthesis in Pestalotiopsis fici W106-1

Class: Nucleotide-sugar biosynthesis. Proteins placed by automatic annotation (unreviewed entries).

Sub-pathway: UDP-alpha-D-glucuronate from UDP-alpha-D-glucose
Step 1 of 1: UDP-glucose 6-dehydrogenase (EC 1.1.1.22). Genes: PFICI_14223 (W3WMI4), PFICI_12820 (W3WSS5)
  UDP-alpha-D-glucose + 2 NAD(+) + H2O = UDP-alpha-D-glucuronate + 2 NADH + 3 H(+) [RHEA:23596]
